EMBL GEMs Hirschia baltica ATCC 49814: Glycerophospholipid metabolism
Organism: Hirschia baltica ATCC 49814
113 reactions and 15 genes.
The model file names no subsystems; reactions are grouped by the subsystem or pathway that their identifiers have in BiGG, VMH, KEGG or MetaCyc, so a group may be only a fragment of its pathway.

- Dodecanoyl-ACP (n-C12:0ACP) + H+ + Phosphate → Acyl carrier protein + Dodecanoly-phosphate (n-C12:0) in the cytosol. Acyl-(acyl carrier protein):phosphate acyltransferase (C12:0), encoded by WP_015827225.1 and WP_015827772.1.
- Dodecanoly-phosphate (n-C12:0) + Glycerol 3-phosphate → 1-dodecanoyl-sn-glycerol 3-phosphate + H+ + Phosphate in the cytosol. Acyl-phosphate:glycerol-3-phosphate acyltransferase (C12:0), encoded by WP_015827820.1.
- 1-dodecanoyl-sn-glycerol 3-phosphate + Dodecanoyl-ACP (n-C12:0ACP) → Acyl carrier protein + 1,2-didodecanoyl-sn-glycerol 3-phosphate in the cytosol. 1-tetradecanoyl-sn-glycerol 3-phosphate O-acyltransferase (n-C12:0) (EC 2.3.1.51), encoded by WP_012778090.1 or WP_049763214.1.
- CTP + H+ + 1,2-didodecanoyl-sn-glycerol 3-phosphate → CDP-1,2-didodecanoylglycerol + Diphosphate in the cytosol. CDP-diacylglycerol synthetase (n-C12:0) (EC 2.7.7.41), encoded by WP_041301500.1.
- CDP-1,2-didodecanoylglycerol + Glycerol 3-phosphate → CMP + H+ + Phosphatidylglycerophosphate (didodecanoyl, n-C12:0) in the cytosol. Phosphatidylglycerol synthase (n-C12:0) (EC 2.7.8.5), encoded by WP_015828023.1.
- CDP-1,2-didodecanoylglycerol + L-Serine → CMP + H+ + Phosphatidylserine (didodecanoyl, n-C12:0) in the cytosol. Phosphatidylserine syntase (n-C12:0) (EC 2.7.8.8), no gene assigned.
- H+ + Phosphatidylserine (didodecanoyl, n-C12:0) → CO2 + Phosphatidylethanolamine (didodecanoyl, n-C12:0) in the cytosol. Phosphatidylserine decarboxylase (n-C12:0) (EC 4.1.1.65), no gene assigned.
- H+ + Myristoyl-ACP (n-C14:0ACP) + Phosphate → Acyl carrier protein + Tetradecanoyl-phosphate (n-C14:0) in the cytosol. Acyl-(acyl carrier protein):phosphate acyltransferase (C14:0), encoded by WP_015827225.1 and WP_015827772.1.
- Glycerol 3-phosphate + Tetradecanoyl-phosphate (n-C14:0) → 1-tetradecanoyl-sn-glycerol 3-phosphate + H+ + Phosphate in the cytosol. Acyl-phosphate:glycerol-3-phosphate acyltransferase (C14:0), encoded by WP_015827820.1.
- 1-tetradecanoyl-sn-glycerol 3-phosphate + Myristoyl-ACP (n-C14:0ACP) → Acyl carrier protein + 1,2-ditetradecanoyl-sn-glycerol 3-phosphate in the cytosol. 1-tetradecanoyl-sn-glycerol 3-phosphate O-acyltransferase (n-C14:0) (EC 2.3.1.51), encoded by WP_012778090.1 or WP_049763214.1.
- CTP + H+ + 1,2-ditetradecanoyl-sn-glycerol 3-phosphate → CDP-1,2-ditetradecanoylglycerol + Diphosphate in the cytosol. CDP-diacylglycerol synthetase (n-C14:0) (EC 2.7.7.41), encoded by WP_041301500.1.
- CDP-1,2-ditetradecanoylglycerol + Glycerol 3-phosphate → CMP + H+ + Phosphatidylglycerophosphate (ditetradecanoyl, n-C14:0) in the cytosol. Phosphatidylglycerol synthase (n-C14:0), encoded by WP_015828023.1.
- CDP-1,2-ditetradecanoylglycerol + L-Serine → CMP + H+ + Phosphatidylserine (ditetradecanoyl, n-C14:0) in the cytosol. Phosphatidylserine syntase (n-C14:0), no gene assigned.
- H+ + Phosphatidylserine (ditetradecanoyl, n-C14:0) → CO2 + Phosphatidylethanolamine (ditetradecanoyl, n-C14:0) in the cytosol. Phosphatidylserine decarboxylase (n-C14:0), no gene assigned.
- H+ + Phosphate + Cis-tetradec-7-enoyl-[acyl-carrier protein] (n-C14:1) → Acyl carrier protein + Tetradecanoyl-phosphate (n-C14:1) in the cytosol. Acyl-(acyl carrier protein):phosphate acyltransferase (C14:1), encoded by WP_015827225.1 and WP_015827772.1.
- Glycerol 3-phosphate + Tetradecanoyl-phosphate (n-C14:1) → 1-tetradec-7-enoyl-sn-glycerol 3-phosphate + H+ + Phosphate in the cytosol. Acyl-phosphate:glycerol-3-phosphate acyltransferase (C14:1), encoded by WP_015827820.1.
- 1-tetradec-7-enoyl-sn-glycerol 3-phosphate + Cis-tetradec-7-enoyl-[acyl-carrier protein] (n-C14:1) → Acyl carrier protein + 1,2-ditetradec-7-enoyl-sn-glycerol 3-phosphate in the cytosol. 1-tetradec-7-enoyl-sn-glycerol 3-phosphate O-acyltransferase (n-C14:1) (EC 2.3.1.51), encoded by WP_012778090.1.
- CTP + H+ + 1,2-ditetradec-7-enoyl-sn-glycerol 3-phosphate → CDP-1,2-ditetradec-7-enoylglycerol + Diphosphate in the cytosol. CDP-diacylglycerol synthetase (n-C14:1) (EC 2.7.7.41), encoded by WP_041301500.1.
- CDP-1,2-ditetradec-7-enoylglycerol + Glycerol 3-phosphate → CMP + H+ + Phosphatidylglycerophosphate (ditetradec-7-enoyl, n-C14:1) in the cytosol. Phosphatidylglycerol synthase (n-C14:1), encoded by WP_015828023.1.
- CDP-1,2-ditetradec-7-enoylglycerol + L-Serine → CMP + H+ + Phosphatidylserine (ditetradec-7-enoyl, n-C14:1) in the cytosol. Phosphatidylserine syntase (n-C14:1), no gene assigned.
- H+ + Phosphatidylserine (ditetradec-7-enoyl, n-C14:1) → CO2 + Phosphatidylethanolamine (ditetradec-7-enoyl, n-C14:1) in the cytosol. Phosphatidylserine decarboxylase (n-C14:1), no gene assigned.
- H+ + Palmitoyl-ACP (n-C16:0ACP) + Phosphate → Acyl carrier protein + Hexadecanoyl-phosphate (n-C16:0) in the cytosol. Acyl-(acyl carrier protein):phosphate acyltransferase (C16:0), encoded by WP_015827225.1 and WP_015827772.1.
- Glycerol 3-phosphate + Hexadecanoyl-phosphate (n-C16:0) → 1-hexadecanoyl-sn-glycerol 3-phosphate + H+ + Phosphate in the cytosol. Acyl-phosphate:glycerol-3-phosphate acyltransferase (C16:0), encoded by WP_015827820.1.
- 1-hexadecanoyl-sn-glycerol 3-phosphate + Palmitoyl-ACP (n-C16:0ACP) → Acyl carrier protein + 1,2-dihexadecanoyl-sn-glycerol 3-phosphate in the cytosol. 1-hexadecanoyl-sn-glycerol 3-phosphate O-acyltransferase (n-C16:0) (EC 2.3.1.51), encoded by WP_012778090.1 or WP_015827151.1 or WP_049763214.1.
- CTP + H+ + 1,2-dihexadecanoyl-sn-glycerol 3-phosphate → CDP-1,2-dihexadecanoylglycerol + Diphosphate in the cytosol. CDP-diacylglycerol synthetase (n-C16:0) (EC 2.7.7.41), encoded by WP_041301500.1.
- CDP-1,2-dihexadecanoylglycerol + Glycerol 3-phosphate → CMP + H+ + Phosphatidylglycerophosphate (dihexadecanoyl, n-C16:0) in the cytosol. Phosphatidylglycerol synthase (n-C16:0) (EC 2.7.8.5), encoded by WP_015828023.1.
- CDP-1,2-dihexadecanoylglycerol + L-Serine → CMP + H+ + Phosphatidylserine (dihexadecanoyl, n-C16:0) in the cytosol. Phosphatidylserine syntase (n-C16:0) (EC 2.7.8.8), no gene assigned.
- H+ + Phosphatidylserine (dihexadecanoyl, n-C16:0) → CO2 + Phosphatidylethanolamine (dihexadecanoyl, n-C16:0) in the cytosol. Phosphatidylserine decarboxylase (n-C16:0) (EC 4.1.1.65), no gene assigned.
- H+ + Cis-hexadec-9-enoyl-[acyl-carrier protein] (n-C16:1) + Phosphate → Acyl carrier protein + Hexadecanoyl-phosphate (n-C16:1) in the cytosol. Acyl-(acyl carrier protein):phosphate acyltransferase (C16:1), encoded by WP_015827225.1 and WP_015827772.1.
- Glycerol 3-phosphate + Hexadecanoyl-phosphate (n-C16:1) → 1-hexadec-9-enoyl-sn-glycerol 3-phosphate + H+ + Phosphate in the cytosol. Acyl-phosphate:glycerol-3-phosphate acyltransferase (C16:1), encoded by WP_015827820.1.
- 1-hexadec-9-enoyl-sn-glycerol 3-phosphate + Cis-hexadec-9-enoyl-[acyl-carrier protein] (n-C16:1) → Acyl carrier protein + 1,2-dihexadec-9-enoyl-sn-glycerol 3-phosphate in the cytosol. 1-hexadec-7-enoyl-sn-glycerol 3-phosphate O-acyltransferase (n-C16:1) (EC 2.3.1.51), encoded by WP_012778090.1 or WP_049763214.1.
- CTP + H+ + 1,2-dihexadec-9-enoyl-sn-glycerol 3-phosphate → CDP-1,2-dihexadec-9-enoylglycerol + Diphosphate in the cytosol. CDP-diacylglycerol synthetase (n-C16:1) (EC 2.7.7.41), encoded by WP_041301500.1.
- CDP-1,2-dihexadec-9-enoylglycerol + Glycerol 3-phosphate → CMP + H+ + Phosphatidylglycerophosphate (dihexadec-9-enoyl, n-C16:1) in the cytosol. Phosphatidylglycerol synthase (n-C16:1) (EC 2.7.8.5), encoded by WP_015828023.1.
- H+ + Octadecanoyl-ACP (n-C18:0ACP) + Phosphate → Acyl carrier protein + Octadecanoyl-phosphate (n-C18:0) in the cytosol. Acyl-(acyl carrier protein):phosphate acyltransferase (C18:0), encoded by WP_015827225.1 and WP_015827772.1.
- Glycerol 3-phosphate + Octadecanoyl-phosphate (n-C18:0) → 1-octadecanoyl-sn-glycerol 3-phosphate + H+ + Phosphate in the cytosol. Acyl-phosphate:glycerol-3-phosphate acyltransferase (C18:0), encoded by WP_015827820.1.
- 1-octadecanoyl-sn-glycerol 3-phosphate + Octadecanoyl-ACP (n-C18:0ACP) → Acyl carrier protein + 1,2-dioctadecanoyl-sn-glycerol 3-phosphate in the cytosol. 1-octadecanoyl-sn-glycerol 3-phosphate O-acyltransferase (n-C18:0) (EC 2.3.1.51), encoded by WP_012778090.1 or WP_049763214.1.
- CTP + H+ + 1,2-dioctadecanoyl-sn-glycerol 3-phosphate → CDP-1,2-dioctadecanoylglycerol + Diphosphate in the cytosol. CDP-diacylglycerol synthetase (n-C18:0) (EC 2.7.7.41), encoded by WP_041301500.1.
- CDP-1,2-dioctadecanoylglycerol + Glycerol 3-phosphate → CMP + H+ + Phosphatidylglycerophosphate (dioctadecanoyl, n-C18:0) in the cytosol. Phosphatidylglycerol synthase (n-C18:0) (EC 2.7.8.5), encoded by WP_015828023.1.
- H+ + Cis-octadec-11-enoyl-[acyl-carrier protein] (n-C18:1) + Phosphate → Acyl carrier protein + Octadecanoyl-phosphate (n-C18:1) in the cytosol. Acyl-(acyl carrier protein):phosphate acyltransferase (C18:1), encoded by WP_015827225.1 and WP_015827772.1.
- Glycerol 3-phosphate + Octadecanoyl-phosphate (n-C18:1) → 1-octadec-11-enoyl-sn-glycerol 3-phosphate + H+ + Phosphate in the cytosol. Acyl-phosphate:glycerol-3-phosphate acyltransferase (C18:1), encoded by WP_015827820.1.
- 1-octadec-11-enoyl-sn-glycerol 3-phosphate + Cis-octadec-11-enoyl-[acyl-carrier protein] (n-C18:1) → Acyl carrier protein + 1,2-dioctadec-11-enoyl-sn-glycerol 3-phosphate in the cytosol. 1-octadec-7-enoyl-sn-glycerol 3-phosphate O-acyltransferase (n-C18:1) (EC 2.3.1.51), encoded by WP_012778090.1 or WP_049763214.1.
- CTP + H+ + 1,2-dioctadec-11-enoyl-sn-glycerol 3-phosphate → CDP-1,2-dioctadec-11-enoylglycerol + Diphosphate in the cytosol. CDP-diacylglycerol synthetase (n-C18:1) (EC 2.7.7.41), encoded by WP_041301500.1.
- CDP-1,2-dioctadec-11-enoylglycerol + Glycerol 3-phosphate → CMP + H+ + Phosphatidylglycerophosphate (dioctadec-11-enoyl, n-C18:1) in the cytosol. Phosphatidylglycerol synthase (n-C18:1) (EC 2.7.8.5), encoded by WP_015828023.1.
- Sn-Glycero-3-phosphocholine + H2O → Choline + Glycerol 3-phosphate + H+ in the periplasm. Glycerophosphodiester phosphodiesterase (Glycerophosphocholine) (EC 3.1.4.46), encoded by WP_015826803.1 or WP_015827616.1.
- Sn-Glycero-3-phosphoethanolamine + H2O → Ethanolamine + Glycerol 3-phosphate + H+ in the periplasm. Glycerophosphodiester phosphodiesterase (Glycerophosphoethanolamine) (EC 3.1.4.46), encoded by WP_015826803.1 or WP_015827616.1.
- Glycerophosphoglycerol + H2O → Glycerol + Glycerol 3-phosphate + H+ in the periplasm. Glycerophosphodiester phosphodiesterase (Glycerophosphoglycerol) (EC 3.1.4.46), encoded by WP_015826803.1 or WP_015827616.1.
- 2-dodecanoyl-sn-glycerol 3-phosphate + H2O → Dodecanoate (n-C12:0) + Glycerol 3-phosphate + 2 H+ in the cytosol. Lysophospholipase L2 (2-acylglycerophosphotidate, n-C12:0) (EC 3.1.1.5), encoded by WP_015828808.1.
- 2-Acyl-sn-glycero-3-phosphoethanolamine (n-C12:0) + ATP + Dodecanoate (n-C12:0) → AMP + Phosphatidylethanolamine (didodecanoyl, n-C12:0) + Diphosphate in the cytosol. 2-acyl-glycerophospho-ethanolamine acyltransferase (n-C12:0), encoded by WP_015827507.1.
- 2-Acyl-sn-glycero-3-phosphoglycerol (n-C12:0) + ATP + Dodecanoate (n-C12:0) → AMP + Phosphatidylglycerol (didodecanoyl, n-C12:0) + Diphosphate in the cytosol. 2-acyl-glycerophospho-glycerol acyltransferase (n-C12:0), encoded by WP_015827507.1.
- Glycerol 3-phosphate + Palmitoyl-ACP (n-C16:0ACP) → 1-hexadecanoyl-sn-glycerol 3-phosphate + Acyl carrier protein in the cytosol. Glycerol-3-phosphate acyltransferase (C16:0) (EC 2.3.1.15), encoded by WP_041301533.1.
- Glycerol 3-phosphate + Cis-hexadec-9-enoyl-[acyl-carrier protein] (n-C16:1) → 1-hexadec-9-enoyl-sn-glycerol 3-phosphate + Acyl carrier protein in the cytosol. Glycerol-3-phosphate acyltransferase (C16:1) (EC 2.3.1.15), encoded by WP_041301533.1.
- Glycerol 3-phosphate + Octadecanoyl-ACP (n-C18:0ACP) → 1-octadecanoyl-sn-glycerol 3-phosphate + Acyl carrier protein in the cytosol. Glycerol-3-phosphate acyltransferase (C18:0) (EC 2.3.1.15), encoded by WP_041301533.1.
- Glycerol 3-phosphate + Cis-octadec-11-enoyl-[acyl-carrier protein] (n-C18:1) → 1-octadec-11-enoyl-sn-glycerol 3-phosphate + Acyl carrier protein in the cytosol. Glycerol-3-phosphate acyltransferase (C18:1) (EC 2.3.1.15), encoded by WP_041301533.1.
- Glycerol 3-phosphate + NAD+ ⇌ Dihydroxyacetone phosphate + H+ + NADH in the cytosol. Glycerol-3-phosphate dehydrogenase (NAD) (EC 1.1.1.94), encoded by WP_012777935.1.
- 2-tetradecanoyl-sn-glycerol 3-phosphate + H2O → Glycerol 3-phosphate + 2 H+ + Tetradecanoate (n-C14:0) in the cytosol. Lysophospholipase L2 (2-acylglycerophosphotidate, n-C14:0) (EC 3.1.1.5), encoded by WP_015828808.1.
- 2-Acyl-sn-glycero-3-phosphoethanolamine (n-C14:0) + ATP + Tetradecanoate (n-C14:0) → AMP + Phosphatidylethanolamine (ditetradecanoyl, n-C14:0) + Diphosphate in the cytosol. 2-acyl-glycerophospho-ethanolamine acyltransferase (n-C14:0), encoded by WP_015827507.1.
- 2-Acyl-sn-glycero-3-phosphoglycerol (n-C14:0) + ATP + Tetradecanoate (n-C14:0) → AMP + Phosphatidylglycerol (ditetradecanoyl, n-C14:0) + Diphosphate in the cytosol. 2-acyl-glycerophospho-glycerol acyltransferase (n-C14:0), encoded by WP_015827507.1.
- 2-tetradec-7-enoyl-sn-glycerol 3-phosphate + H2O → Glycerol 3-phosphate + 2 H+ + Tetradecenoate (n-C14:1) in the cytosol. Lysophospholipase L2 (2-acylglycerophosphotidate, n-C14:1) (EC 3.1.1.5), encoded by WP_015828808.1.
- 2-Acyl-sn-glycero-3-phosphoethanolamine (n-C14:1) + ATP + Tetradecenoate (n-C14:1) → AMP + Phosphatidylethanolamine (ditetradec-7-enoyl, n-C14:1) + Diphosphate in the cytosol. 2-acyl-glycerophospho-ethanolamine acyltransferase (n-C14:1), encoded by WP_015827507.1.
- 2-Acyl-sn-glycero-3-phosphoglycerol (n-C14:1) + ATP + Tetradecenoate (n-C14:1) → AMP + Phosphatidylglycerol (ditetradec-7-enoyl, n-C14:1) + Diphosphate in the cytosol. 2-acyl-glycerophospho-glycerol acyltransferase (n-C14:1), encoded by WP_015827507.1.
- 2-hexadecanoyl-sn-glycerol 3-phosphate + H2O → Glycerol 3-phosphate + 2 H+ + Hexadecanoate (n-C16:0) in the cytosol. Lysophospholipase L2 (2-acylglycerophosphotidate, n-C16:0) (EC 3.1.1.5), encoded by WP_015828808.1.
- 2-Acyl-sn-glycero-3-phosphoethanolamine (n-C16:0) + ATP + Hexadecanoate (n-C16:0) → AMP + Phosphatidylethanolamine (dihexadecanoyl, n-C16:0) + Diphosphate in the cytosol. 2-acyl-glycerophospho-ethanolamine acyltransferase (n-C16:0) (EC 2.3.1.40), encoded by WP_015827507.1.
- 2-Acyl-sn-glycero-3-phosphoglycerol (n-C16:0) + ATP + Hexadecanoate (n-C16:0) → AMP + Phosphatidylglycerol (dihexadecanoyl, n-C16:0) + Diphosphate in the cytosol. 2-acyl-glycerophospho-glycerol acyltransferase (n-C16:0), encoded by WP_015827507.1.
- 2-hexadec-9-enoyl-sn-glycerol 3-phosphate + H2O → Glycerol 3-phosphate + 2 H+ + Hexadecenoate (n-C16:1) in the cytosol. Lysophospholipase L2 (2-acylglycerophosphotidate, n-C16:1), encoded by WP_015828808.1.
- 2-Acyl-sn-glycero-3-phosphoethanolamine (n-C16:1) + ATP + Hexadecenoate (n-C16:1) → AMP + Phosphatidylethanolamine (dihexadec-9enoyl, n-C16:1) + Diphosphate in the cytosol. 2-acyl-glycerophospho-ethanolamine acyltransferase (n-C16:1), encoded by WP_015827507.1.
- 2-Acyl-sn-glycero-3-phosphoglycerol (n-C16:1) + ATP + Hexadecenoate (n-C16:1) → AMP + Phosphatidylglycerol (dihexadec-9-enoyl, n-C16:1) + Diphosphate in the cytosol. 2-acyl-glycerophospho-glycerol acyltransferase (n-C16:1), encoded by WP_015827507.1.
- 2-octadecanoyl-sn-glycerol 3-phosphate + H2O → Glycerol 3-phosphate + 2 H+ + Octadecanoate (n-C18:0) in the cytosol. Lysophospholipase L2 (2-acylglycerophosphotidate, n-C18:0) (EC 3.1.1.5), encoded by WP_015828808.1.
- 2-Acyl-sn-glycero-3-phosphoethanolamine (n-C18:0) + ATP + Octadecanoate (n-C18:0) → AMP + Phosphatidylethanolamine (dioctadecanoyl, n-C18:0) + Diphosphate in the cytosol. 2-acyl-glycerophospho-ethanolamine acyltransferase (n-C18:0) (EC 2.3.1.40), encoded by WP_015827507.1.
- 2-Acyl-sn-glycero-3-phosphoglycerol (n-C18:0) + ATP + Octadecanoate (n-C18:0) → AMP + Phosphatidylglycerol (dioctadecanoyl, n-C18:0) + Diphosphate in the cytosol. 2-acyl-glycerophospho-glycerol acyltransferase (n-C18:0), encoded by WP_015827507.1.
- 2-octadec-11-enoyl-sn-glycerol 3-phosphate + H2O → Glycerol 3-phosphate + 2 H+ + Octadecenoate (n-C18:1) in the cytosol. Lysophospholipase L2 (2-acylglycerophosphotidate, n-C18:1), encoded by WP_015828808.1.
- 2-Acyl-sn-glycero-3-phosphoethanolamine (n-C18:1) + ATP + Octadecenoate (n-C18:1) → AMP + Phosphatidylethanolamine (dioctadec-11-enoyl, n-C18:1) + Diphosphate in the cytosol. 2-acyl-glycerophospho-ethanolamine acyltransferase (n-C18:1), encoded by WP_015827507.1.
- 2-Acyl-sn-glycero-3-phosphoglycerol (n-C18:1) + ATP + Octadecenoate (n-C18:1) → AMP + Phosphatidylglycerol (dioctadec-11-enoyl, n-C18:1) + Diphosphate in the cytosol. 2-acyl-glycerophospho-glycerol acyltransferase (n-C18:1), encoded by WP_015827507.1.
- 2-Acyl-sn-glycero-3-phosphoethanolamine (n-C12:0) + H2O → Dodecanoate (n-C12:0) + Sn-Glycero-3-phosphoethanolamine + H+ in the cytosol. Lysophospholipase L2 (2-acylglycerophosphoethanolamine, n-C12:0), encoded by WP_015828808.1.
- Sn-Glycero-3-phosphoethanolamine + H2O → Ethanolamine + Glycerol 3-phosphate + H+ in the cytosol. Glycerophosphodiester phosphodiesterase (Glycerophosphoethanolamine) (EC 3.1.4.46), encoded by WP_015826803.1 or WP_015827039.1 or WP_015827616.1.
- 2-Acyl-sn-glycero-3-phosphoethanolamine (n-C14:0) + H2O → Sn-Glycero-3-phosphoethanolamine + H+ + Tetradecanoate (n-C14:0) in the cytosol. Lysophospholipase L2 (2-acylglycerophosphoethanolamine, n-C14:0), encoded by WP_015828808.1.
- 2-Acyl-sn-glycero-3-phosphoethanolamine (n-C14:1) + H2O → Sn-Glycero-3-phosphoethanolamine + H+ + Tetradecenoate (n-C14:1) in the cytosol. Lysophospholipase L2 (2-acylglycerophosphoethanolamine, n-C14:1), encoded by WP_015828808.1.
- 2-Acyl-sn-glycero-3-phosphoethanolamine (n-C16:0) + H2O → Sn-Glycero-3-phosphoethanolamine + H+ + Hexadecanoate (n-C16:0) in the cytosol. Lysophospholipase L2 (2-acylglycerophosphoethanolamine, n-C16:0) (EC 3.1.1.5), encoded by WP_015828808.1.
- 2-Acyl-sn-glycero-3-phosphoglycerol (n-C12:0) + H2O → Dodecanoate (n-C12:0) + Glycerophosphoglycerol + H+ in the cytosol. Lysophospholipase L2 (2-acylglycerophosphoglycerol, n-C12:0), encoded by WP_015828808.1.
- Glycerophosphoglycerol + H2O → Glycerol + Glycerol 3-phosphate + H+ in the cytosol. Glycerophosphodiester phosphodiesterase (Glycerophosphoglycerol) (EC 3.1.4.46), encoded by WP_015826803.1 or WP_015827039.1.
- 2-Acyl-sn-glycero-3-phosphoglycerol (n-C14:0) + H2O → Glycerophosphoglycerol + H+ + Tetradecanoate (n-C14:0) in the cytosol. Lysophospholipase L2 (2-acylglycerophosphoglycerol, n-C14:0), encoded by WP_015828808.1.
- 2-Acyl-sn-glycero-3-phosphoglycerol (n-C14:1) + H2O → Glycerophosphoglycerol + H+ + Tetradecenoate (n-C14:1) in the cytosol. Lysophospholipase L2 (2-acylglycerophosphoglycerol, n-C14:1), encoded by WP_015828808.1.
- 2-Acyl-sn-glycero-3-phosphoglycerol (n-C16:0) + H2O → Glycerophosphoglycerol + H+ + Hexadecanoate (n-C16:0) in the cytosol. Lysophospholipase L2 (2-acylglycerophosphoglycerol, n-C16:0), encoded by WP_015828808.1.
- 2-Acyl-sn-glycero-3-phosphoglycerol (n-C16:1) + H2O → Glycerophosphoglycerol + H+ + Hexadecenoate (n-C16:1) in the cytosol. Lysophospholipase L2 (2-acylglycerophosphoglycerol, n-C16:1), encoded by WP_015828808.1.
- 2-Acyl-sn-glycero-3-phosphoglycerol (n-C18:0) + H2O → Glycerophosphoglycerol + H+ + Octadecanoate (n-C18:0) in the cytosol. Lysophospholipase L2 (2-acylglycerophosphoglycerol, n-C18:0), encoded by WP_015828808.1.
- 2-Acyl-sn-glycero-3-phosphoglycerol (n-C18:1) + H2O → Glycerophosphoglycerol + H+ + Octadecenoate (n-C18:1) in the cytosol. Lysophospholipase L2 (2-acylglycerophosphoglycerol, n-C18:1), encoded by WP_015828808.1.
- H2O + Phosphatidylglycerophosphate (didodecanoyl, n-C12:0) → Phosphatidylglycerol (didodecanoyl, n-C12:0) + Phosphate in the periplasm. Phosphatidylglycerol phosphate phosphatase (periplasm, n-C14:0) (EC 3.1.3.27), no gene assigned.
- H2O + Phosphatidylglycerol (didodecanoyl, n-C12:0) → 2-Acyl-sn-glycero-3-phosphoglycerol (n-C12:0) + Dodecanoate (n-C12:0) + H+ in the periplasm. Phospholipase A1 (phosphatidylglycerol, n-C12:0) (periplasm), no gene assigned.
- H2O + Phosphatidylglycerophosphate (ditetradecanoyl, n-C14:0) → Phosphatidylglycerol (ditetradecanoyl, n-C14:0) + Phosphate in the periplasm. Phosphatidylglycerol phosphate phosphatase (periplasm, n-C14:0), no gene assigned.
- H2O + Phosphatidylglycerol (ditetradecanoyl, n-C14:0) → 2-Acyl-sn-glycero-3-phosphoglycerol (n-C14:0) + H+ + Tetradecanoate (n-C14:0) in the periplasm. Phospholipase A1 (phosphatidylglycerol, n-C14:0) (periplasm), no gene assigned.
- H2O + Phosphatidylglycerophosphate (ditetradec-7-enoyl, n-C14:1) → Phosphatidylglycerol (ditetradec-7-enoyl, n-C14:1) + Phosphate in the periplasm. Phosphatidylglycerol phosphate phosphatase (periplasm, n-C14:1), no gene assigned.
- H2O + Phosphatidylglycerol (ditetradec-7-enoyl, n-C14:1) → 2-Acyl-sn-glycero-3-phosphoglycerol (n-C14:1) + H+ + Tetradecenoate (n-C14:1) in the periplasm. Phospholipase A1 (phosphatidylglycerol, n-C14:1) (periplasm), no gene assigned.
- H2O + Phosphatidylglycerophosphate (dihexadecanoyl, n-C16:0) → Phosphatidylglycerol (dihexadecanoyl, n-C16:0) + Phosphate in the periplasm. Phosphatidylglycerol phosphate phosphatase (periplasm, n-C16:0) (EC 3.1.3.27), no gene assigned.
- H2O + Phosphatidylglycerol (dihexadecanoyl, n-C16:0) → 2-Acyl-sn-glycero-3-phosphoglycerol (n-C16:0) + H+ + Hexadecanoate (n-C16:0) in the periplasm. Phospholipase A1 (phosphatidylglycerol, n-C16:0) (periplasm), no gene assigned.
- H2O + Phosphatidylglycerophosphate (dihexadec-9-enoyl, n-C16:1) → Phosphatidylglycerol (dihexadec-9-enoyl, n-C16:1) + Phosphate in the periplasm. Phosphatidylglycerol phosphate phosphatase (periplasm, n-C16:1) (EC 3.1.3.27), no gene assigned.
- H2O + Phosphatidylglycerol (dihexadec-9-enoyl, n-C16:1) → 2-Acyl-sn-glycero-3-phosphoglycerol (n-C16:1) + H+ + Hexadecenoate (n-C16:1) in the periplasm. Phospholipase A1 (phosphatidylglycerol, n-C16:1) (periplasm), no gene assigned.
- H2O + Phosphatidylglycerophosphate (dioctadecanoyl, n-C18:0) → Phosphatidylglycerol (dioctadecanoyl, n-C18:0) + Phosphate in the periplasm. Phosphatidylglycerol phosphate phosphatase (periplasm, n-C18:0) (EC 3.1.3.27), no gene assigned.
- H2O + Phosphatidylglycerol (dioctadecanoyl, n-C18:0) → 2-Acyl-sn-glycero-3-phosphoglycerol (n-C18:0) + H+ + Octadecanoate (n-C18:0) in the periplasm. Phospholipase A1 (phosphatidylglycerol, n-C18:0) (periplasm), no gene assigned.
- H2O + Phosphatidylglycerophosphate (dioctadec-11-enoyl, n-C18:1) → Phosphatidylglycerol (dioctadec-11-enoyl, n-C18:1) + Phosphate in the periplasm. Phosphatidylglycerol phosphate phosphatase (periplasm, n-C18:1) (EC 3.1.3.27), no gene assigned.
- H2O + Phosphatidylglycerol (dioctadec-11-enoyl, n-C18:1) → 2-Acyl-sn-glycero-3-phosphoglycerol (n-C18:1) + H+ + Octadecenoate (n-C18:1) in the periplasm. Phospholipase A1 (phosphatidylglycerol, n-C18:1) (periplasm), no gene assigned.
- H2O + 1,2-didodecanoyl-sn-glycerol 3-phosphate → 2-dodecanoyl-sn-glycerol 3-phosphate + Dodecanoate (n-C12:0) in the periplasm. Phospholipase A1 (phosphatidate, n-C12:0) (periplasm) (EC 3.1.1.32), no gene assigned.
- H2O + 1,2-ditetradecanoyl-sn-glycerol 3-phosphate → 2-tetradecanoyl-sn-glycerol 3-phosphate + Tetradecanoate (n-C14:0) in the periplasm. Phospholipase A1 (phosphatidate, n-C14:0) (periplasm) (EC 3.1.1.32), no gene assigned.
- H2O + 1,2-ditetradec-7-enoyl-sn-glycerol 3-phosphate → 2-tetradec-7-enoyl-sn-glycerol 3-phosphate + Tetradecenoate (n-C14:1) in the periplasm. Phospholipase A1 (phosphatidate, n-C14:1) (periplasm) (EC 3.1.1.32), no gene assigned.
- H2O + 1,2-dihexadecanoyl-sn-glycerol 3-phosphate → 2-hexadecanoyl-sn-glycerol 3-phosphate + Hexadecanoate (n-C16:0) in the periplasm. Phospholipase A1 (phosphatidate, n-C16:0) (periplasm) (EC 3.1.1.32), no gene assigned.
- H2O + 1,2-dihexadec-9-enoyl-sn-glycerol 3-phosphate → 2-hexadec-9-enoyl-sn-glycerol 3-phosphate + Hexadecenoate (n-C16:1) in the periplasm. Phospholipase A1 (phosphatidate, n-C16:1) (periplasm), no gene assigned.
- H2O + 1,2-dioctadecanoyl-sn-glycerol 3-phosphate → 2-octadecanoyl-sn-glycerol 3-phosphate + Octadecanoate (n-C18:0) in the periplasm. Phospholipase A1 (phosphatidate, n-C18:0) (periplasm) (EC 3.1.1.32), no gene assigned.
- H2O + 1,2-dioctadec-11-enoyl-sn-glycerol 3-phosphate → 2-octadec-11-enoyl-sn-glycerol 3-phosphate + Octadecenoate (n-C18:1) in the periplasm. Phospholipase A1 (phosphatidate, n-C18:1) (periplasm), no gene assigned.
- H2O + Phosphatidylethanolamine (didodecanoyl, n-C12:0) → 2-Acyl-sn-glycero-3-phosphoethanolamine (n-C12:0) + Dodecanoate (n-C12:0) + H+ in the periplasm. Phospholipase A1 (phosphatidylethanolamine, n-C12:0) (periplasm), no gene assigned.
- H2O + Phosphatidylethanolamine (ditetradecanoyl, n-C14:0) → 2-Acyl-sn-glycero-3-phosphoethanolamine (n-C14:0) + H+ + Tetradecanoate (n-C14:0) in the periplasm. Phospholipase A1 (phosphatidylethanolamine, n-C14:0) (periplasm), no gene assigned.
- H2O + Phosphatidylethanolamine (ditetradec-7-enoyl, n-C14:1) → 2-Acyl-sn-glycero-3-phosphoethanolamine (n-C14:1) + H+ + Tetradecenoate (n-C14:1) in the periplasm. Phospholipase A1 (phosphatidylethanolamine, n-C14:1) (periplasm), no gene assigned.
- H2O + Phosphatidylethanolamine (dihexadecanoyl, n-C16:0) → 2-Acyl-sn-glycero-3-phosphoethanolamine (n-C16:0) + H+ + Hexadecanoate (n-C16:0) in the periplasm. Phospholipase A1 (phosphatidylethanolamine, n-C16:0) (periplasm) (EC 3.1.1.32), no gene assigned.
- H2O + Phosphatidylethanolamine (dihexadec-9enoyl, n-C16:1) → 2-Acyl-sn-glycero-3-phosphoethanolamine (n-C16:1) + H+ + Hexadecenoate (n-C16:1) in the periplasm. Phospholipase A1 (phosphatidylethanolamine, n-C16:1) (periplasm), no gene assigned.
- H2O + Phosphatidylethanolamine (dioctadecanoyl, n-C18:0) → 2-Acyl-sn-glycero-3-phosphoethanolamine (n-C18:0) + H+ + Octadecanoate (n-C18:0) in the periplasm. Phospholipase A1 (phosphatidylethanolamine, n-C18:0) (periplasm) (EC 3.1.1.32), no gene assigned.
- H2O + Phosphatidylethanolamine (dioctadec-11-enoyl, n-C18:1) → 2-Acyl-sn-glycero-3-phosphoethanolamine (n-C18:1) + H+ + Octadecenoate (n-C18:1) in the periplasm. Phospholipase A1 (phosphatidylethanolamine, n-C18:1) (periplasm), no gene assigned.